A KEGG organism pathway
Organism: Acidithiobacillus ferruginosus (Prokaryotes > Bacteria > other Pseudomonadota > Acidithiobacillus)
Derived from the reference map by orthology, which does not show that the pathway is active here.
Only part of this genome's gene assignments is listed here.

Reaction sequence 1 (genes listed for only part of it):
Step 1: D-Glucose 1-phosphate => UDP-glucose. UTP + D-Glucose 1-phosphate <=> Diphosphate + UDP-glucose (R00289, EC 2.7.7.9). Catalysed by UTP--glucose-1-phosphate uridylyltransferase: galU (HF292_002960).
Step 2: UDP-glucose => Amylose. Reaction R00292.
Step 3: From the substrate of step 1: D-Glucose 1-phosphate => ADP-glucose. ATP + D-Glucose 1-phosphate <=> Diphosphate + ADP-glucose (R00948, EC 2.7.7.27). Catalysed by glucose-1-phosphate adenylyltransferase: glgC (HF292_012445).
Step 4: ADP-glucose => Amylose. ADP-glucose + Amylose <=> ADP + Amylose (R02421, EC 2.4.1.21). Catalysed by starch synthase: glgA (HF292_011880).
Step 5: Amylose => Starch. Reaction R02110.

This pathway is Starch and sucrose metabolism - Acidithiobacillus ferruginosus.
KEGG pathway afer00500
Class: Metabolism > Carbohydrate metabolism

Modules complete in this genome:
- Glycogen biosynthesis, glucose-1P => glycogen/starch (M00854)
